Organism: Rattus norvegicus (translated from human by orthology)
Evidence: text mining, prediction, high-throughput screens or automatic expansion of pathway diagrams; not curated as such by hand

Text-mined or predicted regulation:
1. A0A8I5ZMQ8 regulates transcription of [this gene product] [PAZAR, DoRothEA confidence D; PMID 20219941]
2. Bcl6 induces transcription of [this gene product] [ExTRI; PMID 23160044]
3. Hes6 represses transcription of [this gene product] [GEREDB; PMID 15893982]
4. Pax6 (Paired box protein Pax-6) induces transcription of [this gene product] [ExTRI; PMID 11866432]
5. Sox21 induces transcription of [this gene product] [ExTRI; PMID 22956844]
6. Ssrp1 (FACT complex subunit SSRP1) induces transcription of [this gene product] [ExTRI; PMID 10433920]
7. Zfp423 induces transcription of [this gene product] [ExTRI; PMID 20547764]
8. Transcription factors without a cited paper, each regulates transcription of [this gene product]: Egr1, Tfap2c [PAZAR, DoRothEA confidence D]

Target: Hes5
Identifier: Q03062
Protein name: Transcription factor HES-5